RNA processing > RNA modification > tRNA methylation > tRNA cytidine-methyltransferase (TRM4)
Tarenaya hassleriana, MapMan bin assignment (PLAZA 5.0)

Identifier: 16.5.7.9
Parent bin: RNA processing > RNA modification > tRNA methylation

Genes assigned to this bin (1):
- THA.LOC104807678
